# Vitamin B6 metabolism - Leucoraja erinaceus (little skate)
KEGG pathway leri00750
Organism: Leucoraja erinaceus (little skate) (Eukaryotes > Animals > other Vertebrates > Cartilaginous fishes)
Genes are placed on KEGG's reference pathway by orthology. The organism may not use every step.
Class: Metabolism > Metabolism of cofactors and vitamins

## Reactions
- 2-Oxo-3-hydroxy-4-phosphobutanoate <=> O-Phospho-4-hydroxy-L-threonine. O-Phospho-4-hydroxy-L-threonine + 2-Oxoglutarate <=> 2-Oxo-3-hydroxy-4-phosphobutanoate + L-Glutamate (R05085, EC 2.6.1.52). Catalysed by phosphoserine aminotransferase: psat1 (129695754), 129709821.
- Pyridoxine phosphate => Pyridoxal phosphate. Pyridoxine phosphate + Oxygen <=> Hydrogen peroxide + Pyridoxal phosphate (R00278, EC 1.4.3.5). Catalysed by pyridoxamine 5'-phosphate oxidase: pnpo (129710155).
- Pyridoxal => Pyridoxal phosphate. ATP + Pyridoxal <=> ADP + Pyridoxal phosphate (R00174, EC 2.7.1.35). Catalysed by pyridoxine kinase: pdxka (129702498).
- Pyridoxal phosphate => Pyridoxal. Pyridoxal phosphate + H2O <=> Pyridoxal + Orthophosphate (R00173, EC 3.1.3.74). Catalysed by pyridoxal phosphatase: 129693470; pyridoxal phosphate phosphatase PHOSPHO2: phospho2 (129698764).
- Pyridoxine <=> Pyridoxal. Pyridoxine + Oxygen <=> Pyridoxal + Hydrogen peroxide (R01711, EC 1.4.3.5). Catalysed by pyridoxamine 5'-phosphate oxidase: pnpo.
- Pyridoxine => Pyridoxine phosphate. ATP + Pyridoxine <=> ADP + Pyridoxine phosphate (R01909, EC 2.7.1.35). Catalysed by pyridoxine kinase: pdxka.
- Pyridoxine phosphate => Pyridoxine. Pyridoxine + Orthophosphate <=> Pyridoxine phosphate + H2O (R01911, EC 3.1.3.74). Catalysed by pyridoxal phosphatase: 129693470; pyridoxal phosphate phosphatase PHOSPHO2: phospho2.
- Pyridoxamine phosphate => Pyridoxal phosphate. Pyridoxamine phosphate + H2O + Oxygen <=> Pyridoxal phosphate + Ammonia + Hydrogen peroxide (R00277, EC 1.4.3.5). Catalysed by pyridoxamine 5'-phosphate oxidase: pnpo.
- Pyridoxamine <=> Pyridoxal. Pyridoxamine + H2O + Oxygen <=> Pyridoxal + Ammonia + Hydrogen peroxide (R01710, EC 1.4.3.5). Catalysed by pyridoxamine 5'-phosphate oxidase: pnpo.
- Pyridoxamine => Pyridoxamine phosphate. ATP + Pyridoxamine <=> ADP + Pyridoxamine phosphate (R02493, EC 2.7.1.35). Catalysed by pyridoxine kinase: pdxka.
- Pyridoxamine phosphate => Pyridoxamine. Pyridoxamine + Orthophosphate <=> Pyridoxamine phosphate + H2O (R02494, EC 3.1.3.74). Catalysed by pyridoxal phosphatase: 129693470; pyridoxal phosphate phosphatase PHOSPHO2: phospho2.

## Compounds on the reference map, across all species
Pyridoxal phosphate; L-Glutamine; D-Ribose 5-phosphate; D-Glyceraldehyde 3-phosphate; Succinate semialdehyde; Pyridoxal; Glycolaldehyde; D-Erythrose 4-phosphate; Pyridoxine; Pyridoxamine; Pyridoxine phosphate; Pyridoxamine phosphate; 4-Pyridoxate; 4-Pyridoxolactone; 2-(Acetamidomethylene)succinate; 3-Hydroxy-2-methylpyridine-5-carboxylate; 4-Phospho-D-erythronate; 2-(Hydroxymethyl)-4-oxobutanoate; 3-Hydroxy-2-methylpyridine-4,5-dicarboxylate; 2-(Hydroxymethyl)-3-(acetamidomethylene)succinate; 3-Hydroxy-4-hydroxymethyl-2-methylpyridine-5-carboxylate; 2-Methyl-3-hydroxy-5-formylpyridine-4-carboxylate; Isopyridoxal; 5-Pyridoxolactone; 2-Oxo-3-hydroxy-4-phosphobutanoate; O-Phospho-4-hydroxy-L-threonine; 4-Hydroxy-L-threonine; 2-Amino-3-oxo-4-phosphonooxybutyrate; 3-Amino-2-oxopropyl phosphate

## Related pathways
- Glycolysis / Gluconeogenesis; Pentose phosphate pathway; Glyoxylate and dicarboxylate metabolism; Butanoate metabolism; Thiamine metabolism
